# Carbohydrate metabolism > mannose metabolism > phosphomannose isomerase

Organism: Chondrus crispus
Source: MapMan bin assignment (Mercator4 X4, Ensembl Plants 39)

Genes assigned to this bin (1):
- CHC_T00005574001 (hypothetical protein)

Identifier: 3.6.1
Parent bin: Carbohydrate metabolism > mannose metabolism
